# Ubiquitin mediated proteolysis - Drosophila sechellia
KEGG pathway dse04120
Organism: Drosophila sechellia (Eukaryotes > Animals > Insects > Diptera)
Derived from the reference map by orthology, which does not show that the pathway is active here.
Class: Genetic Information Processing > Folding, sorting and degradation

[Genes]
- Ubi-p63E (6610676): polyubiquitin isoform X1 [K08770]
- 6612291: LOW QUALITY PROTEIN: polyubiquitin-C [K08770]
- RpL40 (6613322): ubiquitin-60S ribosomal protein L40 [K02927]
- RpS27A (6611992): ubiquitin-40S ribosomal protein S27a [K02977]
- Uba1 (6608390): ubiquitin-like modifier-activating enzyme 1 [K03178; EC 6.2.1.45]
- Aos1 (6606662): SUMO-activating enzyme subunit 1 [K10684; EC 6.2.1.45]
- Uba2 (6604820): SUMO-activating enzyme subunit 2 [K10685; EC 6.2.1.45]
- Uba3 (6609061): nedd8-activating enzyme E1 catalytic subunit [K10686; EC 6.2.1.64]
- Ubc6 (6613888): ubiquitin-conjugating enzyme E2-17 kDa [K10573; EC 2.3.2.23]
- vih (6605452): ubiquitin-conjugating enzyme E2 [K06688; EC 2.3.2.23]
